A KEGG organism pathway
Organism: Ovis canadensis (bighorn sheep) (Eukaryotes > Animals > Mammals > Artiodactyla)
Projected from a reference pathway through KEGG orthologs, so not all of it need apply to this organism.
Only part of this genome's gene assignments is listed here.

[Interactions and regulation (reference wiring, genes placed by orthology)]
L-Glutamate activates GRIA2, GRIN2A/GRIN2C/GRIN2D and GRM5.
GRIA2 acts indirectly on GRIN2A/GRIN2C/GRIN2D.
GRIN2A/GRIN2C/GRIN2D is linked to CALML6 group (CALML6, CALM3, CALM2, CALML4, CALM1, 138417866 [CALM], 138930981 [CALM]) via Calcium cation.
CALML6 group is linked to CACNA1C and ITPR1/ITPR2 via Calcium cation.
CALML6 group activates PPP3CB group (PPP3CB, PPP3CC, PPP3CA, PPP3R2, PPP3R1), ADCY1/ADCY8, CAMK2G/CAMK2B/CAMK2D, KRAS/NRAS and CAMK4.
ADCY1/ADCY8 is linked to PRKACA/PRKACB and RAPGEF3 via 3',5'-Cyclic AMP.
RAPGEF3 activates RAP1B.
RAP1B activates BRAF/RAF1/ARAF.
BRAF/RAF1/ARAF activates MAP2K1/MAP2K2.
MAP2K1/MAP2K2 activates MAPK1/MAPK3.
MAPK1/MAPK3 activates RPS6KA1 group (RPS6KA1, RPS6KA2, RPS6KA6, RPS6KA3).
RPS6KA1 group activates ATF4/138445340 [ATF4] by phosphorylation.
PRKACA/PRKACB activates RAP1B and MAPK1/MAPK3.
PRKACA/PRKACB activates GRIA2 and PPP1R1A by phosphorylation.
PPP1R1A inhibits PPP1CC/PPP1CA/PPP1CB.
PPP1CC/PPP1CA/PPP1CB inhibits CAMK2G/CAMK2B/CAMK2D.
CAMK2G/CAMK2B/CAMK2D activates GRM5.
CAMK2G/CAMK2B/CAMK2D activates GRIA2 by phosphorylation.
CAMK2G/CAMK2B/CAMK2D acts indirectly on MAPK1/MAPK3.
GRM5 activates GNAQ.
GNAQ activates PLCB1 group (PLCB1, PLCB4, PLCB3, PLCB2).
PLCB1 group is linked to PRKCA/PRKCB/PRKCG via Diacylglycerol.
PLCB1 group is linked to ITPR1/ITPR2 via D-myo-Inositol 1,4,5-trisphosphate.
PRKCA/PRKCB/PRKCG acts indirectly on GRIN2A/GRIN2C/GRIN2D.
PPP3CB group inhibits PPP1R1A.
KRAS/NRAS activates BRAF/RAF1/ARAF.
CAMK4 activates CREBBP/EP300 by phosphorylation.
CREBBP/EP300 binds ATF4/138445340 [ATF4].

[Genes]
CALML6 (138415838): calmodulin [K02183]
138417866: calmodulin [K02183]
CALM3 (138418203): calmodulin [K02183]
CALM2 (138436962): calmodulin [K02183]
CALML4 (138443328): calmodulin [K02183]
CALM1 (138443945): calmodulin [K02183]
138930981: calmodulin [K02183]
PRKCA (138414601): classical protein kinase C alpha type [K02677; EC 2.7.11.13]
PRKACA (138440826): protein kinase A [K04345; EC 2.7.11.11]
PRKACB (138443585): protein kinase A [K04345; EC 2.7.11.11]
PPP3CB (138430154): serine/threonine-protein phosphatase 2B catalytic subunit [K04348; EC 3.1.3.16]
PPP3CC (138433400): serine/threonine-protein phosphatase 2B catalytic subunit [K04348; EC 3.1.3.16]
PPP3CA (138442368): serine/threonine-protein phosphatase 2B catalytic subunit [K04348; EC 3.1.3.16]
BRAF (138439564): B-Raf proto-oncogene serine/threonine-protein kinase [K04365; EC 2.7.11.1]
RAF1 (138424298): RAF proto-oncogene serine/threonine-protein kinase [K04366; EC 2.7.11.1]
MAP2K1 (138444295): mitogen-activated protein kinase kinase 1 [K04368; EC 2.7.12.2]
MAP2K2 (138440265): mitogen-activated protein kinase kinase 2 [K04369; EC 2.7.12.2]
MAPK1 (138422868): mitogen-activated protein kinase 1/3 [K04371; EC 2.7.11.24]
MAPK3 (138428981): mitogen-activated protein kinase 1/3 [K04371; EC 2.7.11.24]
RPS6KA1 (138433011): ribosomal protein S6 kinase alpha-1/2/3/6 [K04373; EC 2.7.11.1]
RPS6KA2 (138445404): ribosomal protein S6 kinase alpha-1/2/3/6 [K04373; EC 2.7.11.1]
RPS6KA6 (138930340): ribosomal protein S6 kinase alpha-1/2/3/6 [K04373; EC 2.7.11.1]
RPS6KA3 (138930936): ribosomal protein S6 kinase alpha-1/2/3/6 [K04373; EC 2.7.11.1]
ATF4 (138437921): cyclic AMP-dependent transcription factor ATF-4 [K04374]
138445340: cyclic AMP-dependent transcription factor ATF-4 [K04374]
CREBBP (138429303): E1A/CREB-binding protein [K04498; EC 2.3.1.48]
EP300 (138437944): E1A/CREB-binding protein [K04498; EC 2.3.1.48]
CAMK2G (138430163): calcium/calmodulin-dependent protein kinase (CaM kinase) II [K04515; EC 2.7.11.17]
CAMK2B (138438885): calcium/calmodulin-dependent protein kinase (CaM kinase) II [K04515; EC 2.7.11.17]
CAMK2D (138442297): calcium/calmodulin-dependent protein kinase (CaM kinase) II [K04515; EC 2.7.11.17]
GRM5 (138426356): metabotropic glutamate receptor 5 [K04604]
GNAQ (138433510): guanine nucleotide-binding protein G(q) subunit alpha [K04634]
CACNA1C (138437899): voltage-dependent calcium channel L type alpha-1C [K04850]
ITPR1 (138424611): inositol 1,4,5-triphosphate receptor type 1 [K04958]
ITPR2 (138437716): inositol 1,4,5-triphosphate receptor type 2 [K04959]
GRIA2 (138422547): glutamate receptor 2 [K05198]
GRIN2A (138428704): glutamate receptor ionotropic, NMDA 2A [K05209]
GRIN2C (138415400): glutamate receptor ionotropic, NMDA 2C [K05211]
GRIN2D (138419019): glutamate receptor ionotropic, NMDA 2D [K05212]
PLCB1 (138416905): phosphatidylinositol phospholipase C, beta [K05858; EC 3.1.4.11]
PLCB4 (138416907): phosphatidylinositol phospholipase C, beta [K05858; EC 3.1.4.11]
PLCB3 (138426985): phosphatidylinositol phospholipase C, beta [K05858; EC 3.1.4.11]
PLCB2 (138443504): phosphatidylinositol phospholipase C, beta [K05858; EC 3.1.4.11]
CAMK4 (138441554): calcium/calmodulin-dependent protein kinase IV [K05869; EC 2.7.11.17]
PPP3R2 (138434517): serine/threonine-protein phosphatase 2B regulatory subunit [K06268]
PPP3R1 (138436801): serine/threonine-protein phosphatase 2B regulatory subunit [K06268]
PPP1CC (138422653): serine/threonine-protein phosphatase PP1 catalytic subunit [K06269; EC 3.1.3.16]
PPP1CA (138426817): serine/threonine-protein phosphatase PP1 catalytic subunit [K06269; EC 3.1.3.16]
PPP1CB (138436762): serine/threonine-protein phosphatase PP1 catalytic subunit [K06269; EC 3.1.3.16]
KRAS (138437725): GTPase KRas [K07827]
NRAS (138446533): GTPase NRas [K07828]
RAP1B (138437412): Ras-related protein Rap-1B [K07836]
RAPGEF3 (138435820): Rap guanine nucleotide exchange factor 3 [K08014]
ADCY1 (138438866): adenylate cyclase 1 [K08041; EC 4.6.1.1]
ADCY8 (138446174): adenylate cyclase 8 [K08048; EC 4.6.1.1]
PPP1R1A (138435714): protein phosphatase 1 regulatory subunit 1A [K08050]
ARAF (138931044): A-Raf proto-oncogene serine/threonine-protein kinase [K08845; EC 2.7.11.1]
PRKCB (138429162): classical protein kinase C beta type [K19662; EC 2.7.11.13]
PRKCG (138418278): classical protein kinase C gamma type [K19663; EC 2.7.11.13]

This pathway is Long-term potentiation - Ovis canadensis (bighorn sheep).
KEGG pathway ocan04720
Class: Organismal Systems > Nervous system
